Coenzyme A biosynthesis in Gluconobacter kanchanaburiensis NBRC 103587

Class: Cofactor biosynthesis. Proteins placed by automatic annotation (unreviewed entries).

Sub-pathway: CoA from (R)-pantothenate
Step 1 of 5: pantothenate kinase (EC 2.7.1.33). Genes: coaX (GKA01_12330, A0A511B6I2)
  (R)-pantothenate + ATP = (R)-4'-phosphopantothenate + ADP + H(+) [RHEA:16373]
Step 3 of 5: phosphopantothenoylcysteine decarboxylase (EC 4.1.1.36); phosphopantothenate--cysteine ligase (CTP) (EC 6.3.2.5). Genes: coaBC (GKA01_11440, A0A511BDS3)
  N-[(R)-4-phosphopantothenoyl]-L-cysteine + H(+) = (R)-4'-phosphopantetheine + CO2 [RHEA:16793]
  (R)-4'-phosphopantothenate + L-cysteine + CTP = N-[(R)-4-phosphopantothenoyl]-L-cysteine + CMP + diphosphate + H(+) [RHEA:19397]
Step 4 of 5: pantetheine-phosphate adenylyltransferase (EC 2.7.7.3). Genes: coaD (GKA01_26690, A0A511BCG0)
  (R)-4'-phosphopantetheine + ATP + H(+) = 3'-dephospho-CoA + diphosphate [RHEA:19801]
Step 5 of 5: dephospho-CoA kinase (EC 2.7.1.24). Genes: coaE (GKA01_12860, A0A511B6K1)
  3'-dephospho-CoA + ATP = ADP + CoA + H(+) [RHEA:18245]
